Benzoate degradation - Shewanella yunxiaonensis
KEGG pathway syk00362
Organism: Shewanella yunxiaonensis (Prokaryotes > Bacteria > other Gammaproteobacteria > Shewanella)
The steps and any description are KEGG's general ones. This genome's genes are matched to them by orthology.
Class: Metabolism > Xenobiotics biodegradation and metabolism

## Reactions
  Cyclohexane-1-carboxylate => trans-4-Hydroxycyclohexanecarboxylate. Cyclohexane-1-carboxylate + 2 Reduced ferredoxin + Oxygen + 2 H+ <=> trans-4-Hydroxycyclohexanecarboxylate + 2 Oxidized ferredoxin + H2O (R13327, EC 1.14.15.40). Catalysed by ferredoxin, 2Fe-2S: fdx (KDN34_06215).
  3-Oxoadipyl-CoA => Succinyl-CoA + Acetyl-CoA. Succinyl-CoA + Acetyl-CoA <=> CoA + 3-Oxoadipyl-CoA (R00829, EC 2.3.1.16). Catalysed by acetyl-CoA acyltransferase: fadA (KDN34_00055), fadI (KDN34_10240).
  2-Carboxy-2,5-dihydro-5-oxofuran-2-acetate <=> 2-Oxo-2,3-dihydrofuran-5-acetate. 2-Carboxy-2,5-dihydro-5-oxofuran-2-acetate <=> 2-Oxo-2,3-dihydrofuran-5-acetate + CO2 (R03470, EC 4.1.1.44). Catalysed by 4-carboxymuconolactone decarboxylase: KDN34_02605, KDN34_13325.
  Parapyruvate => Pyruvate. Parapyruvate <=> 2 Pyruvate (R00008, EC 4.1.3.17). Catalysed by 4-hydroxy-4-methyl-2-oxoglutarate aldolase: KDN34_01875.
  3-Hydroxypimeloyl-CoA => 3-Oxopimeloyl-CoA. 3-Hydroxypimeloyl-CoA + NAD+ <=> 3-Oxopimeloyl-CoA + NADH + H+ (R05305, EC 1.1.1.35). Catalysed by 3-hydroxyacyl-CoA dehydrogenase / enoyl-CoA hydratase / 3-hydroxybutyryl-CoA epimerase: fadJ (KDN34_10235); 3-hydroxyacyl-CoA dehydrogenase / enoyl-CoA hydratase / 3-hydroxybutyryl-CoA epimerase / enoyl-CoA isomerase: fadB (KDN34_00060).
  3-Oxopimeloyl-CoA => Glutaryl-CoA. 3-Oxopimeloyl-CoA + CoA <=> Glutaryl-CoA + Acetyl-CoA (R05586, EC 2.3.1.16). Catalysed by acetyl-CoA acyltransferase: fadA, fadI.
  Crotonoyl-CoA => (S)-3-Hydroxybutanoyl-CoA. (S)-3-Hydroxybutanoyl-CoA <=> Crotonoyl-CoA + H2O (R03026, EC 4.2.1.17). Catalysed by 3-hydroxyacyl-CoA dehydrogenase / enoyl-CoA hydratase / 3-hydroxybutyryl-CoA epimerase: fadJ; 3-hydroxyacyl-CoA dehydrogenase / enoyl-CoA hydratase / 3-hydroxybutyryl-CoA epimerase / enoyl-CoA isomerase: fadB.
  Acetoacetyl-CoA => Acetyl-CoA. 2 Acetyl-CoA <=> CoA + Acetoacetyl-CoA (R00238, EC 2.3.1.16, 2.3.1.9). Catalysed by acetyl-CoA C-acetyltransferase: KDN34_10760; acetyl-CoA acyltransferase: fadA, fadI.
  (1E)-4-Oxobut-1-ene-1,2,4-tricarboxylate => 4-Carboxy-4-hydroxy-2-oxoadipate. 4-Carboxy-4-hydroxy-2-oxoadipate <=> (1E)-4-Oxobut-1-ene-1,2,4-tricarboxylate + H2O (R04478, EC 4.2.1.83). Catalysed by 4-oxalmesaconate hydratase: KDN34_01880.
  4-Carboxy-4-hydroxy-2-oxoadipate <=> Oxaloacetate + Pyruvate (R00350, EC 4.1.3.17). Catalysed by 4-hydroxy-4-methyl-2-oxoglutarate aldolase: KDN34_01875.
  (1E)-4-Oxobut-1-ene-1,2,4-tricarboxylate <=> (1E,3E)-4-Hydroxybuta-1,3-diene-1,2,4-tricarboxylate (R07839, EC 5.3.2.8). Catalysed by 4-oxalomesaconate tautomerase: KDN34_01870.
